5-phospho-alpha-D-ribose 1-diphosphate biosynthesis in Erwinia billingiae Eb661

Class: Metabolic intermediate biosynthesis. Proteins placed by automatic annotation (unreviewed entries).

Sub-pathway: 5-phospho-alpha-D-ribose 1-diphosphate from D-ribose 5-phosphate (route I)
Step 1 of 1: ribose-phosphate diphosphokinase (EC 2.7.6.1). Genes: prs (EbC_18240, D8MR98)
  D-ribose 5-phosphate + ATP = 5-phospho-alpha-D-ribose 1-diphosphate + AMP + H(+) [RHEA:15609]

Sub-pathway: 5-phospho-alpha-D-ribose 1-diphosphate from D-ribose 5-phosphate (route II)
Step 3 of 3: ribose 1,5-bisphosphate phosphokinase (EC 2.7.4.23). Genes: phnN (EbC_27490, D8MTX3)
  alpha-D-ribose 1,5-bisphosphate + ATP = 5-phospho-alpha-D-ribose 1-diphosphate + ADP [RHEA:20109]

Not placed at a step:
Member: phosphopentomutase (EC 5.4.2.7). Genes: deoB (EbC_06100, D8MMT4)
  2-deoxy-alpha-D-ribose 1-phosphate = 2-deoxy-D-ribose 5-phosphate [RHEA:27658]
  alpha-D-ribose 1-phosphate = D-ribose 5-phosphate [RHEA:18793]
